Pyridoxal 5'-phosphate biosynthesis in Halobacillus aidingensis

Class: Cofactor biosynthesis. Proteins placed by automatic annotation (unreviewed entries).

Member: pyridoxal 5'-phosphate synthase (glutamine hydrolyzing) (EC 4.3.3.6). Genes: pdxS (SAMN05421677_101321, A0A1H0EVQ8)
  aldehydo-D-ribose 5-phosphate + D-glyceraldehyde 3-phosphate + L-glutamine = pyridoxal 5'-phosphate + L-glutamate + phosphate + 3 H2O + H(+) [RHEA:31507]
Member: pyridoxal 5'-phosphate synthase (glutamine hydrolyzing) (EC 4.3.3.6); glutaminase (EC 3.5.1.2). Genes: pdxT (SAMN05421677_101322, A0A1H0EW11)
  aldehydo-D-ribose 5-phosphate + D-glyceraldehyde 3-phosphate + L-glutamine = pyridoxal 5'-phosphate + L-glutamate + phosphate + 3 H2O + H(+) [RHEA:31507]
  L-glutamine + H2O = L-glutamate + NH4(+) [RHEA:15889]
